S-adenosylmethioninamine biosynthesis in Patagioenas fasciata monilis

Class: Amine and polyamine biosynthesis. Proteins placed by automatic annotation (unreviewed entries).

Sub-pathway: S-adenosylmethioninamine from S-adenosyl-L-methionine
Step 1 of 1: adenosylmethionine decarboxylase (EC 4.1.1.50). Genes: AMD1 (AV530_005585, A0A1V4JN88)
  S-adenosyl-L-methionine + H(+) = S-adenosyl 3-(methylsulfanyl)propylamine + CO2 [RHEA:15981]
